Molybdopterin biosynthesis in Streptomyces scopuliridis RB72

Class: Cofactor biosynthesis. Proteins placed by automatic annotation (unreviewed entries).

Member: molybdopterin molybdotransferase (EC 2.10.1.1). Genes: Y717_26100 (A0A2T7SVM2), Y717_05435 (A0A2T7TB30)
  adenylyl-molybdopterin + molybdate = Mo-molybdopterin + AMP + H(+) [RHEA:35047]
Member: GTP 3',8-cyclase (EC 4.1.99.22). Genes: moaA (Y717_04145, A0A2T7T8C2)
  GTP + AH2 + S-adenosyl-L-methionine = (8S)-3',8-cyclo-7,8-dihydroguanosine 5'-triphosphate + 5'-deoxyadenosine + L-methionine + A + H(+) [RHEA:49576]
Member: cyclic pyranopterin monophosphate synthase (EC 4.6.1.17). Genes: Y717_26105 (A0A2T7SVL6)
  (8S)-3',8-cyclo-7,8-dihydroguanosine 5'-triphosphate = cyclic pyranopterin phosphate + diphosphate [RHEA:49580]
Other members. Genes: Y717_26110 (A0A2T7SVG9)
